Sphingolipid signaling pathway - Bos javanicus (banteng)
KEGG pathway bjv04071
Organism: Bos javanicus (banteng) (Eukaryotes > Animals > Mammals > Artiodactyla)
Genes are placed on KEGG's reference pathway by orthology. The organism may not use every step.
Only part of this genome's gene assignments is listed here.
Class: Environmental Information Processing > Signal transduction

Sphingomyelin (SM) and its metabolic products are now known to have second messenger functions in a variety of cellular signaling pathways. Particularly, the sphingolipid metabolites, ceramide (Cer) and sphingosine-1-phosphate (S1P), have emerged as a new class of potent bioactive molecules. Ceramide can be generated de novo or by hydrolysis of membrane sphingomyelin by sphingomyelinase (SMase). Ceramide is subsequently metabolized by ceramidase to generate sphingosine (Sph) which in turn produces S1P through phosphorylation by sphingosine kinases 1 and 2 (SphK1, 2). Both ceramide and S1P regulate cellular responses to stress, with generally opposing effects. S1P functions as a growth and survival factor, acting as a ligand for a family of G protein-coupled receptors, whereas ceramide activates intrinsic and extrinsic apoptotic pathways through receptor-independent mechanisms.

## Interactions and regulation (reference wiring, genes placed by orthology)
* TNF activates TNFRSF1A.
* TNFRSF1A activates TRADD.
* TRADD activates TRAF2.
* TRAF2 indirectly activates SPHK2/SPHK1.
* Peroxynitrite indirectly activates SMPD1.
* Adenosine activates ADORA1/BDKRB2/OPRD1.
* ADORA1/BDKRB2/OPRD1 activates GNAI2/GNAI3/GNAI1.
* GNAI2/GNAI3/GNAI1 activates PLCB3 group (PLCB3, PLCB2, PLCB1, PLCB4).
* PLCB3 group indirectly activates PRKCE.
* PRKCE activates SPHK2/SPHK1.
* FCER1A/FCER1G binds FYN.
* FYN activates GAB2.
* GAB2 activates PIK3CD group (PIK3CD, PIK3CA, PIK3CB, PIK3R1, PIK3R3, PIK3R2).
* PIK3CD group activates Phosphatidylinositol-3,4,5-trisphosphate.
* Phosphatidylinositol-3,4,5-trisphosphate activates PLD2/PLD1.
* PLD2/PLD1 activates SPHK2/SPHK1.
* N-Acylsphingosine activates MAP3K5 and PPP2CB group (PPP2CB, PPP2CA, PPP2R1A, PPP2R1B, PPP2R2C, PPP2R2B, PPP2R2A, PPP2R3C, PPP2R3B, PPP2R3A, PPP2R5A, PPP2R5C, PPP2R5D, PPP2R5B, PPP2R5E, 133230626 [PPP2C], 133241970 [PPP2R1], 133241971 [PPP2R1]).
* MAP3K5 activates MAPK8/MAPK10/MAPK9 and MAPK14 group (MAPK14, MAPK13, MAPK12, MAPK11).
* MAPK14 group indirectly activates BAX.
* MAPK14 group inhibits AKT3/AKT2/AKT1.
* AKT3/AKT2/AKT1 activates BCL2.
* BCL2 binds TP53.
* MAPK8/MAPK10/MAPK9 indirectly activates BAX.
* PPP2CB group inhibits AKT3/AKT2/AKT1 and BCL2 by dephosphorylation.
* MAPK1/MAPK3 activates SPHK2/SPHK1.
* Sphingosine 1-phosphate activates S1PR1, S1PR2, S1PR4 and S1PR5.
* S1PR2 activates GNAI2/GNAI3/GNAI1, 133252724 [GNAQ] and GNA13.
* GNAI2/GNAI3/GNAI1 activates KRAS/NRAS and PIK3CD group.
* KRAS/NRAS activates RAF1.
* RAF1 activates MAP2K1/MAP2K2 by phosphorylation.
* MAP2K1/MAP2K2 activates MAPK1/MAPK3 by phosphorylation.
* PIK3CD group activates RAC2.
* Phosphatidylinositol-3,4,5-trisphosphate activates PDPK1.
* PDPK1 activates AKT3/AKT2/AKT1.
* AKT3/AKT2/AKT1 activates NOS3 by phosphorylation.
* NOS3 activates Nitric oxide.
* PLCB3 group activates D-myo-Inositol 1,4,5-trisphosphate and Diacylglycerol.
* Diacylglycerol activates PRKCA/PRKCB/PRKCG.
* 133252724 [GNAQ] activates PLCB3 group.
* GNA13 activates RHOA.
* RHOA activates ROCK1/ROCK2.
* ROCK1/ROCK2 activates PTEN and NFKB1/RELA.
* S1PR1 activates GNAI2/GNAI3/GNAI1.
* S1PR5 activates GNAI2/GNAI3/GNAI1 and GNA13.
* S1PR4 activates GNAI2/GNAI3/GNAI1 and GNA13.

## Genes
* PIK3CD (133227815): phosphatidylinositol-4,5-bisphosphate 3-kinase catalytic subunit alpha/beta/delta [K00922; EC 2.7.1.153]
* PIK3CA (133246704): phosphatidylinositol-4,5-bisphosphate 3-kinase catalytic subunit alpha/beta/delta [K00922; EC 2.7.1.153]
* PIK3CB (133249688): phosphatidylinositol-4,5-bisphosphate 3-kinase catalytic subunit alpha/beta/delta [K00922; EC 2.7.1.153]
* PTEN (133239127): phosphatidylinositol-3,4,5-trisphosphate 3-phosphatase and dual-specificity protein phosphatase PTEN [K01110; EC 3.1.3.16, 3.1.3.48, 3.1.3.67]
* PLD2 (133232011): phospholipase D1/2 [K01115; EC 3.1.4.4]
* PLD1 (133247275): phospholipase D1/2 [K01115; EC 3.1.4.4]
* ACER1 (133250807): alkaline ceramidase [K01441; EC 3.5.1.23]
* ACER2 (133252555): alkaline ceramidase [K01441; EC 3.5.1.23]
* SGPL1 (133240446): sphinganine-1-phosphate aldolase [K01634; EC 4.1.2.27]
* BAX (133230911): apoptosis regulator BAX [K02159]
* BCL2 (133237830): apoptosis regulator Bcl-2 [K02161]
* NFKB1 (133249306): nuclear factor NF-kappa-B p105 subunit [K02580]
* PIK3R1 (133233505): phosphoinositide-3-kinase regulatory subunit alpha/beta/delta [K02649]
* PIK3R3 (133244661): phosphoinositide-3-kinase regulatory subunit alpha/beta/delta [K02649]
* PIK3R2 (133250392): phosphoinositide-3-kinase regulatory subunit alpha/beta/delta [K02649]
* PRKCA (133232989): classical protein kinase C alpha type [K02677; EC 2.7.11.13]
* TNF (133236889): tumor necrosis factor superfamily, member 2 [K03156]
* TNFRSF1A (133248262): tumor necrosis factor receptor superfamily member 1A [K03158]
* TRADD (133230304): tumor necrosis factor receptor type 1-associated DEATH domain protein [K03171]
* TRAF2 (133257791): TNF receptor-associated factor 2 [K03173; EC 2.3.2.27]
* PPP2R1A (133229678): serine/threonine-protein phosphatase 2A regulatory subunit A [K03456]
* 133241970: serine/threonine-protein phosphatase 2A regulatory subunit A [K03456]
* 133241971: serine/threonine-protein phosphatase 2A regulatory subunit A [K03456]
* PPP2R1B (133261717): serine/threonine-protein phosphatase 2A regulatory subunit A [K03456]
* BDKRB2 (133234561): bradykinin receptor B2 [K03916]
* OPRD1 (133231930): delta-type opioid receptor [K04213]
* ADORA1 (133227445): adenosine receptor A1 [K04265]
* S1PR1 (133244208): sphingosine 1-phosphate receptor 1 [K04288]
* S1PR2 (133250642): sphingosine 1-phosphate receptor 2 [K04292]
* S1PR4 (133250900): sphingosine 1-phosphate receptor 4 [K04293]
* S1PR5 (133250660): sphingosine 1-phosphate receptor 5 [K04295]
* PPP2R2C (133249825): serine/threonine-protein phosphatase 2A regulatory subunit B [K04354]
* PPP2R2B (133251433): serine/threonine-protein phosphatase 2A regulatory subunit B [K04354]
* PPP2R2A (133252896): serine/threonine-protein phosphatase 2A regulatory subunit B [K04354]
* RAF1 (133235543): RAF proto-oncogene serine/threonine-protein kinase [K04366; EC 2.7.11.1]
* MAP2K1 (133255661): mitogen-activated protein kinase kinase 1 [K04368; EC 2.7.12.2]
* MAP2K2 (133250870): mitogen-activated protein kinase kinase 2 [K04369; EC 2.7.12.2]
* MAPK1 (133229177): mitogen-activated protein kinase 1/3 [K04371; EC 2.7.11.24]
* MAPK3 (133238450): mitogen-activated protein kinase 1/3 [K04371; EC 2.7.11.24]
* 133230626: serine/threonine-protein phosphatase 2A catalytic subunit [K04382; EC 3.1.3.16]
* PPP2CB (133239965): serine/threonine-protein phosphatase 2A catalytic subunit [K04382; EC 3.1.3.16]
* PPP2CA (133251273): serine/threonine-protein phosphatase 2A catalytic subunit [K04382; EC 3.1.3.16]
* MAP3K5 (133254071): mitogen-activated protein kinase kinase kinase 5 [K04426; EC 2.7.11.25]
* MAPK8 (133240572): mitogen-activated protein kinase 8/9/10 (c-Jun N-terminal kinase) [K04440; EC 2.7.11.24]
* MAPK10 (133249809): mitogen-activated protein kinase 8/9/10 (c-Jun N-terminal kinase) [K04440; EC 2.7.11.24]
* MAPK9 (133250268): mitogen-activated protein kinase 8/9/10 (c-Jun N-terminal kinase) [K04440; EC 2.7.11.24]
* MAPK14 (133236154): p38 MAP kinase [K04441; EC 2.7.11.24]
* MAPK13 (133236156): p38 MAP kinase [K04441; EC 2.7.11.24]
* MAPK12 (133248575): p38 MAP kinase [K04441; EC 2.7.11.24]
* MAPK11 (133248576): p38 MAP kinase [K04441; EC 2.7.11.24]
* TP53 (133231389): tumor protein p53 [K04451]
* AKT3 (133227689): RAC serine/threonine-protein kinase [K04456; EC 2.7.11.1]
* AKT2 (133230605): RAC serine/threonine-protein kinase [K04456; EC 2.7.11.1]
* AKT1 (133234666): RAC serine/threonine-protein kinase [K04456; EC 2.7.11.1]
* RHOA (133235749): Ras homolog gene family, member A [K04513]
* ROCK1 (133237593): Rho-associated protein kinase 1 [K04514; EC 2.7.11.39]
* GNAI2 (133235379): guanine nucleotide-binding protein G(i) subunit alpha [K04630]
* GNAI3 (133244154): guanine nucleotide-binding protein G(i) subunit alpha [K04630]
* GNAI1 (133245990): guanine nucleotide-binding protein G(i) subunit alpha [K04630]
* 133252724: guanine nucleotide-binding protein G(q) subunit alpha [K04634]
* GNA13 (133232981): guanine nucleotide-binding protein subunit alpha-13 [K04639]
* CERS1 (133250358): sphingoid base N-stearoyltransferase [K04710; EC 2.3.1.299]
* DEGS1 (133227623): sphingolipid 4-desaturase/C4-monooxygenase [K04712; EC 1.14.19.17, 1.14.18.5]
* DEGS2 (133234585): sphingolipid 4-desaturase/C4-monooxygenase [K04712; EC 1.14.19.17, 1.14.18.5]
* SGMS1 (133239118): sphingomyelin synthase / ceramide phosphoethanolamine synthase / phosphatidylethanolamine phospholipase C [K04714; EC 2.7.8.27, 2.7.8.48, 3.1.4.62]
* SGMS2 (133249280): sphingomyelin synthase / ceramide phosphoethanolamine synthase / phosphatidylethanolamine phospholipase C [K04714; EC 2.7.8.27, 2.7.8.48, 3.1.4.62]
* SGPP1 (133254807): sphingosine-1-phosphate phosphatase 1 [K04716; EC 3.1.3.114]
* SGPP2 (133229673): sphingosine-1-phosphate phosphotase 2 [K04717; EC 3.1.3.114]
* SPHK2 (133230874): sphingosine kinase [K04718; EC 2.7.1.91]
* SPHK1 (133232842): sphingosine kinase [K04718; EC 2.7.1.91]
* RELA (133241457): transcription factor p65 [K04735]
* ABCC1 (133238283): ATP-binding cassette, subfamily C (CFTR/MRP), member 1 [K05665; EC 7.6.2.3]
* FYN (133254388): tyrosine-protein kinase Fyn [K05703; EC 2.7.10.2]
* PLCB3 (133241372): phosphatidylinositol phospholipase C, beta [K05858; EC 3.1.4.11]
* PLCB2 (133256051): phosphatidylinositol phospholipase C, beta [K05858; EC 3.1.4.11]
* PLCB1 (133258896): phosphatidylinositol phospholipase C, beta [K05858; EC 3.1.4.11]
* PLCB4 (133258898): phosphatidylinositol phospholipase C, beta [K05858; EC 3.1.4.11]
* PDPK1 (133238131): 3-phosphoinositide dependent protein kinase-1 [K06276; EC 2.7.11.1]
* KRAS (133248006): GTPase KRas [K07827]
* NRAS (133243503): GTPase NRas [K07828]
* RAC2 (133247934): Ras-related C3 botulinum toxin substrate 2 [K07860]
* FCER1G (133238046): high affinity immunoglobulin epsilon receptor subunit gamma [K07983]
* FCER1A (133238733): high affinity immunoglobulin epsilon receptor subunit alpha [K08089]
* GAB2 (133241745): GRB2-associated-binding protein 2 [K08091]
* PPP2R3C (133233947): serine/threonine-protein phosphatase 2A regulatory subunit B'' [K11583]
* PPP2R3B (133242195): serine/threonine-protein phosphatase 2A regulatory subunit B'' [K11583]
* PPP2R3A (133249885): serine/threonine-protein phosphatase 2A regulatory subunit B'' [K11583]
* PPP2R5A (133228138): serine/threonine-protein phosphatase 2A regulatory subunit B' [K11584]
* PPP2R5C (133234605): serine/threonine-protein phosphatase 2A regulatory subunit B' [K11584]
* PPP2R5D (133236292): serine/threonine-protein phosphatase 2A regulatory subunit B' [K11584]
* PPP2R5B (133241410): serine/threonine-protein phosphatase 2A regulatory subunit B' [K11584]
* PPP2R5E (133254806): serine/threonine-protein phosphatase 2A regulatory subunit B' [K11584]
* ASAH1 (133239906): acid ceramidase [K12348; EC 3.5.1.23]
* 133239117: neutral ceramidase [K12349; EC 3.5.1.23]
* SMPD1 (133226717): sphingomyelin phosphodiesterase [K12350; EC 3.1.4.12]
* SMPD2 (133253856): sphingomyelin phosphodiesterase 2 [K12351; EC 3.1.4.12]
* NOS3 (133246648): nitric-oxide synthase, endothelial [K13242; EC 1.14.13.39]
* ROCK2 (133257436): Rho-associated protein kinase 2 [K17388; EC 2.7.11.39]
* PRKCE (133256961): novel protein kinase C epsilon type [K18050; EC 2.7.11.13]
* PRKCB (133238399): classical protein kinase C beta type [K19662; EC 2.7.11.13]
* PRKCG (133231035): classical protein kinase C gamma type [K19663; EC 2.7.11.13]
* CERS3 (133234088): very-long-chain ceramide synthase / ultra-long-chain ceramide synthase [K24622; EC 2.3.1.297, 2.3.1.298]
* SPTSSB (133247743): serine palmitoyltransferase small subunit [K26384]
* SPTSSA (133248933): serine palmitoyltransferase small subunit [K26384]
